# Polyketide sugar unit biosynthesis - Corynebacterium glyciniphilum
KEGG pathway cgy00523
Organism: Corynebacterium glyciniphilum (Prokaryotes > Bacteria > Actinomycetota > Corynebacterium)
The steps and any description are KEGG's general ones. This genome's genes are matched to them by orthology.
Class: Metabolism > Metabolism of terpenoids and polyketides

[dTDP-L-Rha biosynthesis, Glc-1P => dTDP-L-Rha (module M00793, complete in this genome)]
1) D-Glucose 1-phosphate => dTDP-glucose. dTTP + D-Glucose 1-phosphate <=> Diphosphate + dTDP-glucose (R02328, EC 2.7.7.24). Catalysed by glucose-1-phosphate thymidylyltransferase: rmlA (CGLY_03305).
2) dTDP-glucose => dTDP-4-oxo-6-deoxy-D-glucose. dTDP-glucose <=> dTDP-4-oxo-6-deoxy-D-glucose + H2O (R06513, EC 4.2.1.46). Catalysed by dTDP-glucose 4,6-dehydratase: rmlB (CGLY_03275).
3) dTDP-4-oxo-6-deoxy-D-glucose <=> dTDP-4-dehydro-beta-L-rhamnose (R06514, EC 5.1.3.13). Catalysed by dTDP-4-dehydrorhamnose 3,5-epimerase: rmlC (CGLY_03300).
4) dTDP-4-dehydro-beta-L-rhamnose => dTDP-L-rhamnose. dTDP-L-rhamnose + NADP+ <=> dTDP-4-dehydro-beta-L-rhamnose + NADPH + H+ (R02777, EC 1.1.1.133). Catalysed by dTDP-4-dehydrorhamnose reductase: CGLY_04510.

[Compounds on the reference map, across all species]
D-Glucose 1-phosphate; dTDP-4-dehydro-beta-L-rhamnose; dTDP-glucose; dTDP-6-deoxy-beta-L-talose; dTDP-L-rhamnose; dTDP-4-amino-4,6-dideoxy-D-glucose; dTDP-D-glucuronate; dTDP-3,4-dioxo-2,6-dideoxy-D-glucose; dTDP-D-fucose; dTDP-4-dimethylamino-4,6-dideoxy-5-C-methyl-D-allose; dTDP-4-oxo-5-C-methyl-L-rhamnose; dTDP-4-amino-4,6-dideoxy-5-C-methyl-D-allose; dTDP-4-oxo-6-deoxy-D-glucose; dTDP-3-oxo-6-deoxy-D-glucose; dTDP-3-oxo-4,6-dideoxy-D-glucose; dTDP-3-amino-3,4,6-trideoxy-D-glucose; dTDP-D-desosamine; dTDP-6-deoxy-D-allose; dTDP-3-methyl-4-oxo-2,6-dideoxy-L-allose; dTDP-L-mycarose; Maltol; dTDP-L-megosamine; dTDP-L-olivose; dTDP-L-oleandrose; dTDP-4-oxo-2,6-dideoxy-D-glucose; dTDP-3-amino-3,6-dideoxy-D-glucose; dTDP-4-oxo-6-deoxy-D-allose; dTDP-4-oxo-2,6-dideoxy-L-mannose; dTDP-4-oxo-2,6-dideoxy-D-allose; dTDP-D-mycaminose; dTDP-3-amino-2,3,6-trideoxy-4-keto-D-glucose; dTDP-5-dimethyl-L-lyxose; dTDP-3-oxo-2,6-dideoxy-D-glucose; dTDP-2,6-dideoxy-D-kanosamine; dTDP-D-angolosamine; dTDP-4-oxo-2,3,6-trideoxy-D-glucose; dTDP-4-amino-2,3,4,6-tetradeoxy-D-glucose; dTDP-D-forosamine; dTDP-3-methyl-4-oxo-2,6-dideoxy-D-glucose; dTDP-3-amino-3,6-dideoxy-alpha-D-galactopyranose; dTDP-3-dimethylamino-3,6-dideoxy-alpha-D-galactopyranose; dTDP-3-dehydro-6-deoxy-alpha-D-galactopyranose; dTDP-3-acetamido-3,6-dideoxy-alpha-D-galactopyranose; dTDP-alpha-D-fucofuranose; dTDP-3-O-methyl-4-oxo-2,6-dideoxy-L-mannose; dTDP-3-N,N-dimethylamino-2,3,6-trideoxy-4-keto-D-glucose; dTDP-3-N,N-dimethylamino-4-oxo-2,3,6-trideoxy-L-allose; dTDP-4-hydroxyamino-4,6-dideoxy-alpha-D-glucose; dTDP-4-deoxy-4-thio-alpha-D-digitoxose; dTDP-3-O-methyl-beta-L-rhamnose; dTDP-4-oxo-alpha-D-xylose; dTDP-4-oxo-2-deoxy-alpha-D-pentos-2-ene; dTDP-4-oxo-2-deoxy-beta-L-xylose; dTDP-4-amino-2,4-dideoxy-beta-L-xylose; dTDP-4-methylamino-2,4-dideoxy-beta-L-xylose; dTDP-4-ethylamino-3-O-methyl-2,4-dideoxy-L-threo-pentopyranose; dTDP-3-methyl-4-oxo-alpha-D-ribopyranose; dTDP-madurosamine

[Modules complete in this genome]
dTDP-L-Rha biosynthesis, Glc-1P => dTDP-L-Rha (M00793)

[Related pathways]
Novobiocin biosynthesis; Amino sugar and nucleotide sugar metabolism; Streptomycin biosynthesis
